Gluconeogenesis in Desulfohalobium retbaense DSM 5692

Genome GCF_000024325.1 (Thermodesulfobacteriota); 3 of 6 orthologous groups present.

- PpsA, Phosphoenolpyruvate synthase/pyruvate phosphate dikinase (COG0574; EC 2.7.9.1;EC 2.7.9.2): DRET_RS00495 (WP_015750559.1, 811 aa), DRET_RS03455 (WP_015751141.1, 1193 aa), DRET_RS03520 (WP_015751154.1, 797 aa), DRET_RS05070 (WP_015751449.1, 725 aa)
- Fbp, Fructose-1,6-bisphosphatase (COG0158; EC 3.1.3.11): DRET_RS09535 (WP_015752337.1, 334 aa)
- SuhB, Archaeal fructose-1,6-bisphosphatase (COG0483; EC 3.1.3.11): DRET_RS07735 (WP_015751982.1, 269 aa)
Not found in this genome: PckA (COG1866), PckG (COG1274), FbpC (COG3855)
